Pathway: Purine metabolism - Hydrogenimonas sp. MAG
KEGG pathway hyo00230
Organism: Hydrogenimonas sp. MAG (Prokaryotes > Bacteria > Campylobacterota > Hydrogenimonas)
Derived from the reference map by orthology, which does not show that the pathway is active here.
Class: Metabolism > Nucleotide metabolism

Guanine ribonucleotide biosynthesis, IMP => GDP,GTP (module M00050, complete in this genome)
1) IMP => Xanthosine 5'-phosphate. IMP + NAD+ + H2O <=> Xanthosine 5'-phosphate + NADH + H+ (R01130, EC 1.1.1.205). Catalysed by IMP dehydrogenase: NNO_1491.
2) Xanthosine 5'-phosphate => GMP. ATP + Xanthosine 5'-phosphate + Ammonia <=> AMP + Diphosphate + GMP (R01230, EC 6.3.5.2). Catalysed by GMP synthase (glutamine-hydrolysing): NNO_0430. Alternatively: ATP + Xanthosine 5'-phosphate + L-Glutamine + H2O <=> AMP + Diphosphate + GMP + L-Glutamate (R01231, EC 6.3.5.2). Catalysed by GMP synthase (glutamine-hydrolysing): NNO_0430.
3) GMP <=> GDP. ATP + GMP <=> ADP + GDP (R00332, EC 2.7.4.8). Catalysed by guanylate kinase: NNO_0256.
4) GDP <=> GTP. ATP + GDP <=> ADP + GTP (R00330, EC 2.7.4.6). Catalysed by nucleoside-diphosphate kinase: NNO_1769.

Adenine ribonucleotide biosynthesis, IMP => ADP,ATP (module M00049, complete in this genome)
1) IMP => N6-(1,2-Dicarboxyethyl)-AMP. GTP + IMP + L-Aspartate <=> GDP + Orthophosphate + N6-(1,2-Dicarboxyethyl)-AMP (R01135, EC 6.3.4.4). Catalysed by adenylosuccinate synthase: NNO_0157.
2) N6-(1,2-Dicarboxyethyl)-AMP => AMP. N6-(1,2-Dicarboxyethyl)-AMP <=> Fumarate + AMP (R01083, EC 4.3.2.2). Catalysed by adenylosuccinate lyase: NNO_2135.
3) AMP <=> ADP. ATP + AMP <=> 2 ADP (R00127, EC 2.7.4.3). Catalysed by adenylate kinase: NNO_1357.
4) ADP <=> ATP. ATP + NDP <=> ADP + Nucleoside triphosphate (R00331, EC 2.7.4.6). Catalysed by nucleoside-diphosphate kinase: NNO_1769.

Deoxyribonucleotide biosynthesis, ADP/GDP/CDP/UDP => dATP/dGTP/dCTP/dUTP (module M00053, complete in this genome)
1) ADP => dADP. dADP + Thioredoxin disulfide + H2O <=> Thioredoxin + ADP (R02017, EC 1.17.4.1). Catalysed by ribonucleoside-diphosphate reductase alpha chain: NNO_2136; ribonucleoside-diphosphate reductase beta chain: NNO_2137.
2) dADP <=> dATP. ATP + dADP <=> ADP + dATP (R01137, EC 2.7.4.6). Catalysed by nucleoside-diphosphate kinase: NNO_1769.
3) New starting compound: GDP => dGDP. dGDP + Thioredoxin disulfide + H2O <=> GDP + Thioredoxin (R02019, EC 1.17.4.1). Catalysed by ribonucleoside-diphosphate reductase alpha chain: NNO_2136; ribonucleoside-diphosphate reductase beta chain: NNO_2137.
4) dGDP <=> dGTP. ATP + dGDP <=> ADP + dGTP (R01857, EC 2.7.4.6). Catalysed by nucleoside-diphosphate kinase: NNO_1769.
5) New starting compound: CDP => dCDP. dCDP + Thioredoxin disulfide + H2O <=> Thioredoxin + CDP (R02024, EC 1.17.4.1). Catalysed by ribonucleoside-diphosphate reductase alpha chain: NNO_2136; ribonucleoside-diphosphate reductase beta chain: NNO_2137.
6) dCDP => dCTP. ATP + dCDP <=> ADP + dCTP (R02326, EC 2.7.4.6). Catalysed by nucleoside-diphosphate kinase: NNO_1769.
7) New starting compound: UDP => dUDP. dUDP + Thioredoxin disulfide + H2O <=> Thioredoxin + UDP (R02018, EC 1.17.4.1). Catalysed by ribonucleoside-diphosphate reductase alpha chain: NNO_2136; ribonucleoside-diphosphate reductase beta chain: NNO_2137.
8) dUDP => dUTP. ATP + dUDP <=> ADP + dUTP (R02331, EC 2.7.4.6). Catalysed by nucleoside-diphosphate kinase: NNO_1769.

De novo purine biosynthesis, PRPP + glutamine => IMP (module M00048, partly present)
1) 5-Phospho-alpha-D-ribose 1-diphosphate + L-Glutamine => 5-Phosphoribosylamine. 5-Phosphoribosylamine + Diphosphate + L-Glutamate <=> L-Glutamine + 5-Phospho-alpha-D-ribose 1-diphosphate + H2O (R01072, EC 2.4.2.14). Catalysed by amidophosphoribosyltransferase: NNO_0238.
2) 5-Phosphoribosylamine => 5'-Phosphoribosylglycinamide. ATP + 5-Phosphoribosylamine + Glycine <=> ADP + Orthophosphate + 5'-Phosphoribosylglycinamide (R04144, EC 6.3.4.13). Catalysed by phosphoribosylamine---glycine ligase: NNO_0432.
3) 5'-Phosphoribosylglycinamide => 5'-Phosphoribosyl-N-formylglycinamide. 10-Formyltetrahydrofolate + 5'-Phosphoribosylglycinamide <=> Tetrahydrofolate + 5'-Phosphoribosyl-N-formylglycinamide (R04325, EC 2.1.2.2). Catalysed by phosphoribosylglycinamide formyltransferase 1: NNO_2052. Alternatively: Formate + ATP + 5'-Phosphoribosylglycinamide <=> ADP + Orthophosphate + 5'-Phosphoribosyl-N-formylglycinamide (R06974, EC 6.3.1.21). Catalysed by phosphoribosylglycinamide formyltransferase 2: NNO_2048.
4) 5'-Phosphoribosyl-N-formylglycinamide => 2-(Formamido)-N1-(5'-phosphoribosyl)acetamidine. ATP + 5'-Phosphoribosyl-N-formylglycinamide + L-Glutamine + H2O <=> ADP + Orthophosphate + 2-(Formamido)-N1-(5'-phosphoribosyl)acetamidine + L-Glutamate (R04463, EC 6.3.5.3). Catalysed by phosphoribosylformylglycinamidine synthase subunit PurS: NNO_0945; phosphoribosylformylglycinamidine synthase subunit PurQ / glutaminase: NNO_0944; phosphoribosylformylglycinamidine synthase subunit PurL: NNO_1031.
5) 2-(Formamido)-N1-(5'-phosphoribosyl)acetamidine => Aminoimidazole ribotide. ATP + 2-(Formamido)-N1-(5'-phosphoribosyl)acetamidine <=> ADP + Orthophosphate + Aminoimidazole ribotide (R04208, EC 6.3.3.1). Catalysed by phosphoribosylformylglycinamidine cyclo-ligase: NNO_2116.
6) Aminoimidazole ribotide => 5-Carboxyamino-1-(5-phospho-D-ribosyl)imidazole. Reaction R07404. No gene is listed for this step.
7) 5-Carboxyamino-1-(5-phospho-D-ribosyl)imidazole <=> 1-(5-Phospho-D-ribosyl)-5-amino-4-imidazolecarboxylate (R07405, EC 5.4.99.18). Catalysed by 5-(carboxyamino)imidazole ribonucleotide mutase: NNO_1889.
8) 1-(5-Phospho-D-ribosyl)-5-amino-4-imidazolecarboxylate <=> 1-(5'-Phosphoribosyl)-5-amino-4-(N-succinocarboxamide)-imidazole. ATP + 1-(5-Phospho-D-ribosyl)-5-amino-4-imidazolecarboxylate + L-Aspartate <=> ADP + Orthophosphate + 1-(5'-Phosphoribosyl)-5-amino-4-(N-succinocarboxamide)-imidazole (R04591, EC 6.3.2.6). Catalysed by phosphoribosylaminoimidazole-succinocarboxamide synthase: NNO_0946.
9) 1-(5'-Phosphoribosyl)-5-amino-4-(N-succinocarboxamide)-imidazole <=> 1-(5'-Phosphoribosyl)-5-amino-4-imidazolecarboxamide. 1-(5'-Phosphoribosyl)-5-amino-4-(N-succinocarboxamide)-imidazole <=> Fumarate + 1-(5'-Phosphoribosyl)-5-amino-4-imidazolecarboxamide (R04559, EC 4.3.2.2). Catalysed by adenylosuccinate lyase: NNO_2135.
10) 1-(5'-Phosphoribosyl)-5-amino-4-imidazolecarboxamide => 1-(5'-Phosphoribosyl)-5-formamido-4-imidazolecarboxamide. 10-Formyltetrahydrofolate + 1-(5'-Phosphoribosyl)-5-amino-4-imidazolecarboxamide <=> Tetrahydrofolate + 1-(5'-Phosphoribosyl)-5-formamido-4-imidazolecarboxamide (R04560, EC 2.1.2.3). Catalysed by phosphoribosylaminoimidazolecarboxamide formyltransferase / IMP cyclohydrolase: NNO_1053.
11) 1-(5'-Phosphoribosyl)-5-formamido-4-imidazolecarboxamide <=> IMP. IMP + H2O <=> 1-(5'-Phosphoribosyl)-5-formamido-4-imidazolecarboxamide (R01127, EC 3.5.4.10). Catalysed by phosphoribosylaminoimidazolecarboxamide formyltransferase / IMP cyclohydrolase: NNO_1053.

Adenine ribonucleotide degradation, AMP => Urate (module M00958, partly present)
1) AMP => IMP. Reaction R00181. No gene is listed for this step.
2) IMP => Inosine. IMP + H2O <=> Inosine + Orthophosphate (R01126, EC 3.1.3.5). Catalysed by 5'/3'-nucleotidase: NNO_0490.
3) From the substrate of step 1: AMP => Adenosine. AMP + H2O <=> Adenosine + Orthophosphate (R00183, EC 3.1.3.5). Catalysed by 5'/3'-nucleotidase: NNO_0490.
4) Adenosine => Inosine. Adenosine + H2O <=> Inosine + Ammonia (R01560, EC 3.5.4.4). Catalysed by purine-nucleoside/S-methyl-5'-thioadenosine phosphorylase / adenosine deaminase: NNO_2122.
5) Inosine <=> Hypoxanthine. Inosine + Orthophosphate <=> Hypoxanthine + alpha-D-Ribose 1-phosphate (R01863, EC 2.4.2.1). Catalysed by purine-nucleoside/S-methyl-5'-thioadenosine phosphorylase / adenosine deaminase: NNO_2122.
6) Hypoxanthine => Xanthine. Reaction R01768 or R01769. No gene is listed for this step.
7) Xanthine => Urate. Reaction R02103 or R02107. No gene is listed for this step.

Guanine ribonucleotide degradation, GMP => Urate (module M00959, partly present)
1) GMP => Guanosine. GMP + H2O <=> Guanosine + Orthophosphate (R01227, EC 3.1.3.5). Catalysed by 5'/3'-nucleotidase: NNO_0490.
2) Guanosine <=> Guanine. Guanosine + Orthophosphate <=> Guanine + alpha-D-Ribose 1-phosphate (R02147, EC 2.4.2.1). Catalysed by purine-nucleoside/S-methyl-5'-thioadenosine phosphorylase / adenosine deaminase: NNO_2122.
3) Guanine => Xanthine. Guanine + H2O <=> Xanthine + Ammonia (R01676, EC 3.5.4.3). Catalysed by guanine deaminase: NNO_0817.
4) Xanthine => Urate. Reaction R02103 or R02107. No gene is listed for this step.

Further reactions
* D-Ribose 5-phosphate => 5-Phospho-alpha-D-ribose 1-diphosphate. ATP + D-Ribose 5-phosphate <=> AMP + 5-Phospho-alpha-D-ribose 1-diphosphate (R01049, EC 2.7.6.1). Catalysed by ribose-phosphate pyrophosphokinase: NNO_1721.
* 1-(5'-Phosphoribosyl)-5-amino-4-imidazolecarboxamide <=> 5-Amino-4-imidazolecarboxyamide. 1-(5'-Phosphoribosyl)-5-amino-4-imidazolecarboxamide + Diphosphate <=> 5-Amino-4-imidazolecarboxyamide + 5-Phospho-alpha-D-ribose 1-diphosphate (R04378, EC 2.4.2.7). Catalysed by adenine phosphoribosyltransferase: NNO_1298.
* dAMP <=> dADP. ATP + dAMP <=> ADP + dADP (R01547, EC 2.7.4.3). Catalysed by adenylate kinase: NNO_1357.
* dAMP <=> Deoxyadenosine. dAMP + H2O <=> Deoxyadenosine + Orthophosphate (R02088, EC 3.1.3.5). Catalysed by 5'/3'-nucleotidase: NNO_0490.
* AMP <=> Adenine. AMP + Diphosphate <=> Adenine + 5-Phospho-alpha-D-ribose 1-diphosphate (R00190, EC 2.4.2.7). Catalysed by adenine phosphoribosyltransferase: NNO_1298.
* Adenosine <=> Adenine. Adenosine + Orthophosphate <=> Adenine + alpha-D-Ribose 1-phosphate (R01561, EC 2.4.2.1). Catalysed by purine-nucleoside/S-methyl-5'-thioadenosine phosphorylase / adenosine deaminase: NNO_2122.
* Xanthine => Xanthosine 5'-phosphate. Xanthosine 5'-phosphate + Diphosphate <=> Xanthine + 5-Phospho-alpha-D-ribose 1-diphosphate (R02142, EC 2.4.2.22). Catalysed by xanthine phosphoribosyltransferase: NNO_1447.
* Xanthosine 5'-phosphate => Xanthosine. Xanthosine 5'-phosphate + H2O <=> Xanthosine + Orthophosphate (R02719, EC 3.1.3.5). Catalysed by 5'/3'-nucleotidase: NNO_0490.
* ADP => P1,P4-Bis(5'-adenosyl)tetraphosphate. ADP + ATP <=> Orthophosphate + P1,P4-Bis(5'-adenosyl)tetraphosphate (R00126, EC 2.7.7.53). Catalysed by ATP adenylyltransferase: NNO_1082.
* ATP => dATP. ATP + Formate <=> dATP + CO2 + H2O (R11634, EC 1.1.98.6). Catalysed by ribonucleoside-triphosphate reductase (formate): NNO_0560.
* Guanine => GMP. GMP + Diphosphate <=> Guanine + 5-Phospho-alpha-D-ribose 1-diphosphate (R01229, EC 2.4.2.22). Catalysed by xanthine phosphoribosyltransferase: NNO_1447.
* dGTP => dGMP. dGTP + H2O <=> dGMP + Diphosphate (R01855, EC 3.6.1.-). Catalysed by XTP/dITP diphosphohydrolase: NNO_0152.
* dGMP <=> Deoxyguanosine. dGMP + H2O <=> Deoxyguanosine + Orthophosphate (R01968, EC 3.1.3.5). Catalysed by 5'/3'-nucleotidase: NNO_0490.
* dGMP <=> dGDP. ATP + dGMP <=> ADP + dGDP (R02090, EC 2.7.4.8). Catalysed by guanylate kinase: NNO_0256.
* N6-Succino-2-amino-2'-deoxyadenylate => dZMP. N6-Succino-2-amino-2'-deoxyadenylate <=> dZMP + Fumarate (R12851, EC 4.3.2.2). Catalysed by adenylosuccinate lyase: NNO_2135.
* dZMP => dZDP. dZMP + ATP <=> dZDP + ADP (R12852, EC 2.7.4.8). Catalysed by guanylate kinase: NNO_0256.
* dZDP => dZTP. dZDP + ATP <=> dZTP + ADP (R12853, EC 2.7.4.6). Catalysed by nucleoside-diphosphate kinase: NNO_1769.
* dGTP => Deoxyguanosine. dGTP + H2O <=> Deoxyguanosine + Triphosphate (R01856, EC 3.1.5.1). Catalysed by dGTPase: NNO_1511, NNO_2181.
* GTP => Guanosine 3'-diphosphate 5'-triphosphate. ATP + GTP <=> AMP + Guanosine 3'-diphosphate 5'-triphosphate (R00429, EC 2.7.6.5). Catalysed by GTP diphosphokinase / guanosine-3',5'-bis(diphosphate) 3'-diphosphatase: NNO_1366.
* Guanosine 3'-diphosphate 5'-triphosphate <=> Guanosine 3',5'-bis(diphosphate). Guanosine 3'-diphosphate 5'-triphosphate + H2O <=> Guanosine 3',5'-bis(diphosphate) + Orthophosphate (R03409, EC 3.6.1.11, 3.6.1.40). Catalysed by exopolyphosphatase / guanosine-5'-triphosphate,3'-diphosphate pyrophosphatase: NNO_0806, NNO_1756.
* Guanosine 3',5'-bis(diphosphate) <=> GDP. Guanosine 3',5'-bis(diphosphate) + H2O <=> GDP + Diphosphate (R00336, EC 3.1.7.2). Catalysed by GTP diphosphokinase / guanosine-3',5'-bis(diphosphate) 3'-diphosphatase: NNO_1366; guanosine-3',5'-bis(diphosphate) 3'-pyrophosphohydrolase: NNO_1076.
* GTP => dGTP. GTP + Formate <=> dGTP + CO2 + H2O (R11633, EC 1.1.98.6). Catalysed by ribonucleoside-triphosphate reductase (formate): NNO_0560.
* IDP <=> ITP. ATP + IDP <=> ADP + ITP (R00722, EC 2.7.4.6). Catalysed by nucleoside-diphosphate kinase: NNO_1769.
* ITP => IMP. ITP + H2O <=> IMP + Diphosphate (R00720, EC 3.6.1.66). Catalysed by XTP/dITP diphosphohydrolase: NNO_0152.
* alpha-D-Ribose 1-phosphate <=> D-Ribose 5-phosphate (R01057, EC 5.4.2.2). Catalysed by phosphoglucomutase: NNO_1219; phosphomannomutase / phosphoglucomutase: NNO_1155.
* XTP => Xanthosine 5'-phosphate. XTP + H2O <=> Xanthosine 5'-phosphate + Diphosphate (R02720, EC 3.6.1.66). Catalysed by XTP/dITP diphosphohydrolase: NNO_0152.
* dIDP <=> dITP. ATP + dIDP <=> ADP + dITP (R03530, EC 2.7.4.6). Catalysed by nucleoside-diphosphate kinase: NNO_1769.
* dITP => 2'-Deoxyinosine 5'-phosphate. dITP + H2O <=> 2'-Deoxyinosine 5'-phosphate + Diphosphate (R03531, EC 3.6.1.66). Catalysed by XTP/dITP diphosphohydrolase: NNO_0152.
* 2',3'-Cyclic AMP => 3'-AMP. 2',3'-Cyclic AMP + H2O <=> 3'-AMP (R03537, EC 3.1.4.16). Catalysed by 2',3'-cyclic-nucleotide 2'-phosphodiesterase: NNO_1846.
* 3'-AMP => Adenosine. 3'-AMP + H2O <=> Adenosine + Orthophosphate (R01562, EC 3.1.3.6). Catalysed by 5'/3'-nucleotidase: NNO_0490.
* 2',3'-Cyclic GMP => Guanosine 3'-phosphate. 2',3'-Cyclic GMP + H2O <=> Guanosine 3'-phosphate (R05135, EC 3.1.4.16). Catalysed by 2',3'-cyclic-nucleotide 2'-phosphodiesterase: NNO_1846.
* Guanosine 3'-phosphate => Guanosine. Guanosine 3'-phosphate + H2O <=> Guanosine + Orthophosphate (R02148, EC 3.1.3.6). Catalysed by 5'/3'-nucleotidase: NNO_0490.
* Sulfate => Adenylyl sulfate. ATP + Sulfate <=> Diphosphate + Adenylyl sulfate (R00529, EC 2.7.7.4). Catalysed by sulfate adenylyltransferase subunit 1: NNO_0482, NNO_1393; sulfate adenylyltransferase subunit 2: NNO_0480, NNO_1392; sulfate adenylyltransferase: NNO_1454.
* Adenylyl sulfate => 3'-Phosphoadenylyl sulfate. ATP + Adenylyl sulfate <=> ADP + 3'-Phosphoadenylyl sulfate (R00509, EC 2.7.1.25). Catalysed by adenylylsulfate kinase: NNO_0483, NNO_0484.
* Adenylyl sulfate => P1,P4-Bis(5'-adenosyl)tetraphosphate. Adenylyl sulfate + ATP <=> Sulfate + P1,P4-Bis(5'-adenosyl)tetraphosphate (R01618, EC 2.7.7.53). Catalysed by ATP adenylyltransferase: NNO_1082.

Modules complete in this genome
* Adenine ribonucleotide biosynthesis, IMP => ADP,ATP (M00049)
* Guanine ribonucleotide biosynthesis, IMP => GDP,GTP (M00050)
* Deoxyribonucleotide biosynthesis, ADP/GDP/CDP/UDP => dATP/dGTP/dCTP/dUTP (M00053)
* PRPP biosynthesis, ribose-5P => PRPP (M00005)
